Organism: Domibacillus antri. Proteins placed by automatic annotation (unreviewed entries).

Sub-pathway: acetyl-CoA from myo-inositol
Step 2 of 7: myo-inosose-2 dehydratase (EC 4.2.1.44). Genes: iolE (BTO30_00245, A0A1Q8Q978)
  scyllo-inosose = 3D-3,5/4-trihydroxycyclohexane-1,2-dione + H2O [RHEA:14065]
Step 3 of 7: 3D-(3,5/4)-trihydroxycyclohexane-1,2-dione acylhydrolase (decyclizing) (EC 3.7.1.22). Genes: iolD (BTO30_00250, A0A1Q8Q988)
  3D-3,5/4-trihydroxycyclohexane-1,2-dione + H2O = 5-deoxy-D-glucuronate + H(+) [RHEA:25836]
Step 5 of 7: 5-dehydro-2-deoxygluconokinase (EC 2.7.1.92). Genes: iolC (BTO30_00260, A0A1Q8Q9D4)
  5-dehydro-2-deoxy-D-gluconate + ATP = 6-phospho-5-dehydro-2-deoxy-D-gluconate + ADP + H(+) [RHEA:13497]
Step 7 of 7: methylmalonate-semialdehyde dehydrogenase (CoA acylating) (EC 1.2.1.27). Genes: iolA (BTO30_00255, A0A1Q8Q9B7)
  2-methyl-3-oxopropanoate + NAD(+) + CoA + H2O = propanoyl-CoA + hydrogencarbonate + NADH + H(+) [RHEA:20804]
  3-oxopropanoate + NAD(+) + CoA + H2O = hydrogencarbonate + acetyl-CoA + NADH + H(+) [RHEA:76615]

Pathway: myo-inositol degradation into acetyl-CoA (polyol metabolism) in Domibacillus antri.
